XMP biosynthesis via de novo pathway in Marinomonas piezotolerans

Class: Purine metabolism. Proteins placed by automatic annotation (unreviewed entries).

Sub-pathway: XMP from IMP
Step 1 of 1: IMP dehydrogenase (EC 1.1.1.205). Genes: guaB (DN730_17375, A0A370U515)
  IMP + NAD(+) + H2O = XMP + NADH + H(+) [RHEA:11708]
